Folate biosynthesis in Burkholderia multivorans (strain ATCC 17616 / 249)
Subsystem of Path2Models BMID000000142843, a genome-scale metabolic model of Burkholderia multivorans (strain ATCC 17616 / 249). It holds 27 reactions and 29 genes.
The model assigns no subsystems; reactions are grouped by the KEGG pathway of their KEGG reaction, so a group may be only a fragment of its pathway. Arrows are two-way because the pipeline did not curate directions.

1. dihydrofolate:NAD+ oxidoreductase, EC 1.5.1.3
   H(+) + NADH(2-) + folate <-> dihydrofolate(2-) + NAD(+)  (intracellular)
   Genes: BMULJ_01018

2. 5,6,7,8-tetrahydrofolate:NAD+ oxidoreductase, EC 1.5.1.3
   H(+) + NADH(2-) + dihydrofolate(2-) <-> (6S)-5,6,7,8-tetrahydrofolate + NAD(+)  (intracellular)
   Genes: BMULJ_01018

3. 5,6,7,8-tetrahydrofolate:NAD+ oxidoreductase, EC 1.5.1.3
   2 H(+) + 2 NADH(2-) + folate <-> (6S)-5,6,7,8-tetrahydrofolate + 2 NAD(+)  (intracellular)
   Genes: BMULJ_01018

4. 5,6,7,8-tetrahydrofolate:NADP+ oxidoreductase, EC 1.5.1.3
   H(+) + dihydrofolate(2-) + NADPH <-> NADP(+) + (6S)-5,6,7,8-tetrahydrofolate  (intracellular)
   Genes: BMULJ_01018 or MetaCyc_GIYO_1018_MONOMER

5. dihydrofolate:NADP+ oxidoreductase, EC 1.5.1.3
   H(+) + NADPH + folate <-> dihydrofolate(2-) + NADP(+)  (intracellular)
   Genes: BMULJ_01018

6. 7,8-dihydropteroate:L-glutamate ligase (ADP-forming), EC 6.3.2.12, 6.3.2.17
   H(+) + dihydrofolate(2-) + ADP + phosphate <-> ATP + L-glutamate + 7,8-dihydropteroate  (intracellular)
   Genes: BMULJ_03893 or MetaCyc_GIYO_3890_MONOMER

7. 2-amino-4-hydroxy-6-hydroxymethyl-7,8-dihydropteridine-diphosphate:4-aminobenzoate 2-amino-4-hydroxydihydropteridine-6-methenyltransferase, EC 2.5.1.15
   2-Amino-4-hydroxy-6-hydroxymethyl-7,8-dihydropteridine diphosphate + 4-aminobenzoate <-> diphosphate(3-) + 7,8-dihydropteroate  (intracellular)
   Genes: BMULJ_01221 or MetaCyc_GIYO_1221_MONOMER

8. 2-amino-4-hydroxy-6-hydroxymethyl-7,8-dihydropteridine:4-aminobenzoate 2-amino-4-hydroxydihydropteridine-6-methenyltransferase, EC 2.5.1.15
   H2O + 7,8-dihydropteroate <-> 4-aminobenzoate + 2-amino-6-(hydroxymethyl)-7,8-dihydropteridin-4-ol  (intracellular)
   Genes: BMULJ_01221

9. ATP:2-amino-4-hydroxy-6-hydroxymethyl-7,8-dihydropteridine 6'-pyrophosphotransferase, EC 2.7.6.3
   H(+) + 2-Amino-4-hydroxy-6-hydroxymethyl-7,8-dihydropteridine diphosphate + AMP <-> ATP + 2-amino-6-(hydroxymethyl)-7,8-dihydropteridin-4-ol  (intracellular)
   Genes: BMULJ_00610 or MetaCyc_GIYO_610_MONOMER

10. 2-amino-4-hydroxy-6-(D-erythro-1,2,3-trihydroxypropyl)-7,8-dihydropteridine glycolaldehyde-lyase, EC 4.1.2.25
   7,8-dihydroneopterin <-> glycolaldehyde + 2-amino-6-(hydroxymethyl)-7,8-dihydropteridin-4-ol  (intracellular)
   Genes: BMULJ_00259 or BMULJ_05009 or MetaCyc_GIYO_5006_MONOMER or MetaCyc_GIYO_259_MONOMER

11. 4-amino-4-deoxychorismate pyruvate-lyase, EC 4.1.3.38
   H(+) + pyruvate + 4-aminobenzoate <-> 4-amino-4-deoxychorismate(1-)  (intracellular)
   Genes: BMULJ_00607 or MetaCyc_GIYO_607_MONOMER

12. chorismate:L-glutamine aminotransferase, EC 2.6.1.85
   chorismate(2-) + L-glutamine zwitterion <-> 4-amino-4-deoxychorismate(1-) + L-glutamate  (intracellular)
   Genes: BMULJ_00607 or MetaCyc_GIYO_245_MONOMER or MetaCyc_GIYO_870_MONOMER or MetaCyc_GIYO_2148_MONOMER or MetaCyc_GIYO_607_MONOMER

13. Tetrahydrofolyl-[Glu](n):L-glutamate gamma-ligase (ADP-forming), EC 6.3.2.17
   Tetrahydrofolyl-[Glu](n) + ATP + L-glutamate <-> Tetrahydrofolyl-[Glu](n) + ADP + phosphate  (intracellular)
   Genes: BMULJ_03893

14. Tetrahydrofolate:L-glutamate gamma-ligase (ADP-forming), EC 6.3.2.17
   ATP + (6S)-5,6,7,8-tetrahydrofolate + L-glutamate <-> a tetrahydrofolate-glutamate + ADP + phosphate  (intracellular)
   Genes: BMULJ_03893

15. GTP 8,9-lyase (cyclic pyranopterin monophosphate-forming), EC 4.1.99.18
   H2O + GTP <-> diphosphate(3-) + cyclic pyranopterin monophosphate hydrate  (intracellular)
   Genes: BMULJ_01047 or BMULJ_02600 or BMULJ_06101

16. R09395
   cyclic pyranopterin monophosphate hydrate + 2 a sulfur acceptor <-> Molybdopterin  (intracellular)
   Genes: BMULJ_01820 or BMULJ_01821

17. R04638, EC 3.6.1.-, 3.6.1.n4
   H2O + 7,8-dihydroneopterin 3'-triphosphate(4-) <-> H(+) + diphosphate(3-) + 7,8-dihydroneopterin 3'-phosphate(2-)  (intracellular)

18. R04621, EC 3.6.1.-
   phosphate + 7,8-dihydroneopterin <-> 7,8-dihydroneopterin 3'-phosphate(2-) + H2O  (intracellular)

19. 5,6,7,8-tetrahydrofolate:NADP+ oxidoreductase, EC 1.5.1.3
   2 H(+) + 2 NADPH + folate <-> 2 NADP(+) + (6S)-5,6,7,8-tetrahydrofolate  (intracellular)
   Genes: BMULJ_01018

20. 7-aminomethyl-7-carbaguanine:NADP+ oxidoreductase, EC 1.7.1.13
   3 H(+) + 7-cyano-7-deazaguanine + 2 NADPH <-> 7-ammoniomethyl-7-deazaguanine + 2 NADP(+)  (intracellular)
   Genes: BMULJ_02700 or MetaCyc_GIYO_2698_MONOMER

21. GTP 8,9-hydrolase, EC 3.5.4.16
   H(+) + H2O + GTP <-> Formamidopyrimidine nucleoside triphosphate  (intracellular)
   Genes: BMULJ_03230 or BMULJ_05688

22. formamidopyrimidine nucleoside triphosphate amidohydrolase, EC 3.5.4.16
   H2O + Formamidopyrimidine nucleoside triphosphate <-> 2 H(+) + formate + triaminopyrimidine triphosphate  (intracellular)
   Genes: BMULJ_03230 or BMULJ_05688

23. 2,5-Diaminopyrimidine nucleoside triphosphate mutase, EC 3.5.4.16
   H(+) + triaminopyrimidine triphosphate <-> 2,5-Diamino-6-(5'-triphosphoryl-3',4'-trihydroxy-2'-oxopentyl)- amino-4-oxopyrimidine  (intracellular)
   Genes: BMULJ_03230 or BMULJ_05688

24. 2-Amino-4-hydroxy-6-(erythro-1,2,3-trihydroxypropyl) dihydropteridine triphosphate hydrolase, EC 3.5.4.16
   H(+) + H2O + 7,8-dihydroneopterin 3'-triphosphate(4-) <-> 2,5-Diamino-6-(5'-triphosphoryl-3',4'-trihydroxy-2'-oxopentyl)- amino-4-oxopyrimidine  (intracellular)
   Genes: BMULJ_03230 or BMULJ_05688

25. 7-carboxy-7-carbaguanine:ammonia ligase (ADP-forming), EC 6.3.4.20
   H(+) + H2O + 7-cyano-7-deazaguanine + ADP + phosphate <-> NH4(+) + ATP + 7-carboxy-7-deazaguanine  (intracellular)
   Genes: BMULJ_00115

26. 2-amino-4-hydroxy-6-(erythro-1,2,3-trihydroxypropyl) dihydropteridine triphosphate lyase, EC 4.2.3.12
   H(+) + triphosphate(4-) + 6-pyruvoyl-5,6,7,8-tetrahydropterin <-> H(+) + 7,8-dihydroneopterin 3'-triphosphate(4-)  (intracellular)
   Genes: BMULJ_00117 or MetaCyc_GIYO_117_MONOMER

27. 7,8-dihydroneopterin 3'-triphosphate acetaldehyde-lyase (6-carboxy-5,6,7,8-tetrahydropterin and triphosphate-forming), EC 4.1.2.50
   H(+) + H2O + 7,8-dihydroneopterin 3'-triphosphate(4-) <-> 2 H(+) + 6-carboxy-5,6,7,8-tetrahydropterin + triphosphate(4-) + acetaldehyde  (intracellular)
   Genes: BMULJ_00117